A KEGG organism pathway
Organism: Qipengyuania citrea (Prokaryotes > Bacteria > Alphaproteobacteria > Qipengyuania)
Derived from the reference map by orthology, which does not show that the pathway is active here.

Reaction sequence 1 (genes listed for only part of it)
(1) GTP => Formamidopyrimidine nucleoside triphosphate. GTP + H2O <=> Formamidopyrimidine nucleoside triphosphate (R00428, EC 3.5.4.16). Catalysed by GTP cyclohydrolase IA: folE (NCF85_04650).
(2) Formamidopyrimidine nucleoside triphosphate => 2,5-Diaminopyrimidine nucleoside triphosphate. Formamidopyrimidine nucleoside triphosphate + H2O <=> 2,5-Diaminopyrimidine nucleoside triphosphate + Formate (R05046, EC 3.5.4.16). Catalysed by GTP cyclohydrolase IA: folE.
(3) 2,5-Diaminopyrimidine nucleoside triphosphate <=> 2,5-Diamino-6-(5'-triphosphoryl-3',4'-trihydroxy-2'-oxopentyl)-amino-4-oxopyrimidine (R05048, EC 3.5.4.16). Catalysed by GTP cyclohydrolase IA: folE.
(4) 2,5-Diamino-6-(5'-triphosphoryl-3',4'-trihydroxy-2'-oxopentyl)-amino-4-oxopyrimidine => 7,8-Dihydroneopterin 3'-triphosphate. 7,8-Dihydroneopterin 3'-triphosphate + H2O <=> 2,5-Diamino-6-(5'-triphosphoryl-3',4'-trihydroxy-2'-oxopentyl)-amino-4-oxopyrimidine (R04639, EC 3.5.4.16). Catalysed by GTP cyclohydrolase IA: folE.
(5) 7,8-Dihydroneopterin 3'-triphosphate => Dihydroneopterin phosphate. Reaction R04638. No gene is listed for this step.
(6) Dihydroneopterin phosphate => 7,8-Dihydroneopterin. Reaction R04621. No gene is listed for this step.
* Alternative to steps 5-6: 7,8-Dihydroneopterin 3'-triphosphate => 7,8-Dihydroneopterin. 7,8-Dihydroneopterin 3'-triphosphate + 3 H2O <=> 7,8-Dihydroneopterin + 3 Orthophosphate (R04620, EC 3.1.3.1). Catalysed by alkaline phosphatase: NCF85_15415; alkaline phosphatase D: NCF85_15820, NCF85_16385.
(7) 7,8-Dihydroneopterin => 6-(Hydroxymethyl)-7,8-dihydropterin. 7,8-Dihydroneopterin <=> Glycolaldehyde + 6-(Hydroxymethyl)-7,8-dihydropterin (R03504, EC 4.1.2.25). Catalysed by 7,8-dihydroneopterin aldolase/epimerase/oxygenase: NCF85_09350.
(8) 6-(Hydroxymethyl)-7,8-dihydropterin => 6-Hydroxymethyl-7,8-dihydropterin diphosphate. ATP + 6-(Hydroxymethyl)-7,8-dihydropterin <=> AMP + 6-Hydroxymethyl-7,8-dihydropterin diphosphate (R03503, EC 2.7.6.3). Catalysed by 2-amino-4-hydroxy-6-hydroxymethyldihydropteridine diphosphokinase: folK (NCF85_11900).
(9) From the product of step 7: 6-(Hydroxymethyl)-7,8-dihydropterin => Dihydropteroate. 6-(Hydroxymethyl)-7,8-dihydropterin + 4-Aminobenzoate <=> Dihydropteroate + H2O (R03066, EC 2.5.1.15). Catalysed by dihydropteroate synthase: folP (NCF85_02780).
(10) From the product of step 8: 6-Hydroxymethyl-7,8-dihydropterin diphosphate => Dihydropteroate. 6-Hydroxymethyl-7,8-dihydropterin diphosphate + 4-Aminobenzoate <=> Diphosphate + Dihydropteroate (R03067, EC 2.5.1.15). Catalysed by dihydropteroate synthase: folP.
(11) Dihydropteroate => Dihydrofolate. ATP + Dihydropteroate + L-Glutamate <=> ADP + Orthophosphate + Dihydrofolate (R02237, EC 6.3.2.12, 6.3.2.17). Catalysed by dihydrofolate synthase / folylpolyglutamate synthase: NCF85_07580.
(12) Dihydrofolate <=> Tetrahydrofolate. Tetrahydrofolate + NAD+ <=> Dihydrofolate + NADH + H+ (R00936, EC 1.5.1.3). Catalysed by dihydrofolate reductase: NCF85_14330. Alternatively: Tetrahydrofolate + NADP+ <=> Dihydrofolate + NADPH + H+ (R00939, EC 1.5.1.3). Catalysed by dihydrofolate reductase: NCF85_14330.

Reaction sequence 2
(1) GTP => (8S)-3',8-Cyclo-7,8-dihydroguanosine 5'-triphosphate. GTP + S-Adenosyl-L-methionine + Reduced acceptor <=> (8S)-3',8-Cyclo-7,8-dihydroguanosine 5'-triphosphate + 5'-Deoxyadenosine + L-Methionine + Acceptor (R09394, EC 4.1.99.22). Catalysed by GTP 3',8-cyclase: moaA (NCF85_01010).
(2) (8S)-3',8-Cyclo-7,8-dihydroguanosine 5'-triphosphate => Precursor Z. (8S)-3',8-Cyclo-7,8-dihydroguanosine 5'-triphosphate + H2O <=> Precursor Z + Diphosphate (R11372, EC 4.6.1.17). Catalysed by cyclic pyranopterin monophosphate synthase: moaC (NCF85_04480).
(3) Precursor Z => Molybdopterin. Precursor Z + 2 Thiocarboxy-[sulfur-carrier protein] <=> Molybdopterin + 2 Sulfur-carrier protein (R09395, EC 2.8.1.12). Catalysed by molybdopterin synthase catalytic subunit: NCF85_09335.
(4) Molybdopterin => Adenylated molybdopterin. ATP + Molybdopterin <=> Diphosphate + Adenylated molybdopterin (R09726, EC 2.7.7.75). Catalysed by molybdopterin adenylyltransferase: moaB (NCF85_06925).
(5) Adenylated molybdopterin => Molybdoenzyme molybdenum cofactor. Adenylated molybdopterin + Molybdate <=> Molybdoenzyme molybdenum cofactor + AMP + H2O (R09735, EC 2.10.1.1). Catalysed by molybdopterin molybdotransferase: NCF85_16200.

Reaction sequence 3 (genes listed for only part of it)
(1) GTP => Formamidopyrimidine nucleoside triphosphate. Reaction R00428 (folE), as in step 1 of reaction sequence 1.
(2) Formamidopyrimidine nucleoside triphosphate => 2,5-Diaminopyrimidine nucleoside triphosphate. Reaction R05046 (folE), as in step 2 of reaction sequence 1.
(3) 2,5-Diaminopyrimidine nucleoside triphosphate => 2,5-Diamino-6-(5'-triphosphoryl-3',4'-trihydroxy-2'-oxopentyl)-amino-4-oxopyrimidine. Reaction R05048 (folE), as in step 3 of reaction sequence 1.
(4) 2,5-Diamino-6-(5'-triphosphoryl-3',4'-trihydroxy-2'-oxopentyl)-amino-4-oxopyrimidine => 7,8-Dihydroneopterin 3'-triphosphate. Reaction R04639 (folE), as in step 4 of reaction sequence 1.
(5) 7,8-Dihydroneopterin 3'-triphosphate => 6-Carboxy-5,6,7,8-tetrahydropterin. Reaction R09959. No gene is listed for this step.
(6) 6-Carboxy-5,6,7,8-tetrahydropterin => 7-Carboxy-7-carbaguanine. 6-Carboxy-5,6,7,8-tetrahydropterin <=> 7-Carboxy-7-carbaguanine + Ammonia (R10002, EC 4.3.99.3). Catalysed by 7-carboxy-7-deazaguanine synthase: NCF85_01955.
(7) 7-Carboxy-7-carbaguanine => 7-Cyano-7-carbaguanine. 2 ATP + Ammonia + 7-Carboxy-7-carbaguanine <=> 2 AMP + 2 Diphosphate + 7-Cyano-7-carbaguanine (R09978, EC 6.3.4.20). Catalysed by 7-cyano-7-deazaguanine synthase: queC (NCF85_14000).
(8) 7-Cyano-7-carbaguanine => 7-Aminomethyl-7-carbaguanine. 7-Aminomethyl-7-carbaguanine + 2 NADP+ <=> 7-Cyano-7-carbaguanine + 2 NADPH + 2 H+ (R07605, EC 1.7.1.13). Catalysed by 7-cyano-7-deazaguanine reductase: queF (NCF85_09950).

Further reactions
* GTP => 2,5-Diamino-6-(5-phospho-D-ribosylamino)pyrimidin-4(3H)-one. GTP + 4 H2O <=> Formate + 2,5-Diamino-6-(5-phospho-D-ribosylamino)pyrimidin-4(3H)-one + 2 Orthophosphate (R00425, EC 3.5.4.25). Catalysed by GTP cyclohydrolase II: ribA (NCF85_15405); 3,4-dihydroxy 2-butanone 4-phosphate synthase / GTP cyclohydrolase II: ribB (NCF85_05445).
* 7,8-Dihydroneopterin => 7,8-Dihydroxanthopterin. 7,8-Dihydroneopterin + Oxygen <=> 7,8-Dihydroxanthopterin + Formate + Glycolaldehyde (R11037, EC 1.13.11.81). Catalysed by 7,8-dihydroneopterin aldolase/epimerase/oxygenase: NCF85_09350.
* 7,8-Dihydroneopterin <=> 7,8-Dihydromonapterin (R11073, EC 5.1.99.8). Catalysed by 7,8-dihydroneopterin aldolase/epimerase/oxygenase: NCF85_09350.
* Dihydrofolate <=> Folate. Dihydrofolate + NAD+ <=> Folate + NADH + H+ (R02235, EC 1.5.1.3). Catalysed by dihydrofolate reductase: NCF85_14330.
* Folate => Tetrahydrofolate. Tetrahydrofolate + 2 NAD+ <=> Folate + 2 NADH + 2 H+ (R00937, EC 1.5.1.3). Catalysed by dihydrofolate reductase: NCF85_14330.
* Tetrahydrofolate <=> THF-L-glutamate. ATP + Tetrahydrofolate + L-Glutamate <=> ADP + Orthophosphate + THF-L-glutamate (R00942, EC 6.3.2.17). Catalysed by dihydrofolate synthase / folylpolyglutamate synthase: NCF85_07580.
* Folate => Tetrahydrofolate. Tetrahydrofolate + 2 NADP+ <=> Folate + 2 NADPH + 2 H+ (R00940, EC 1.5.1.3). Catalysed by dihydrofolate reductase: NCF85_14330.
* Dihydrofolate <=> Folate. Dihydrofolate + NADP+ <=> Folate + NADPH + H+ (R02236, EC 1.5.1.3). Catalysed by dihydrofolate reductase: NCF85_14330.
* Tetrahydrobiopterin => 4a-Hydroxytetrahydrobiopterin. L-Phenylalanine + Tetrahydrobiopterin + Oxygen <=> L-Tyrosine + 4a-Hydroxytetrahydrobiopterin (R07211, EC 1.14.16.1). Catalysed by phenylalanine-4-hydroxylase: phhA (NCF85_15340).
* 4a-Hydroxytetrahydrobiopterin => Dihydrobiopterin. 4a-Hydroxytetrahydrobiopterin <=> Dihydrobiopterin + H2O (R04734, EC 4.2.1.96). Catalysed by 4a-hydroxytetrahydrobiopterin dehydratase: NCF85_02325.
* 7,8-Dihydrobiopterin => Tetrahydrobiopterin. Tetrahydrobiopterin + NADP+ <=> 7,8-Dihydrobiopterin + NADPH + H+ (R11765, EC 1.5.1.3). Catalysed by dihydrofolate reductase: NCF85_14330.
* Chorismate => 4-Amino-4-deoxychorismate. Chorismate + L-Glutamine <=> 4-Amino-4-deoxychorismate + L-Glutamate (R01716, EC 2.6.1.85). Catalysed by para-aminobenzoate synthetase / 4-amino-4-deoxychorismate lyase: pabB (NCF85_15440).
* 4-Amino-4-deoxychorismate => 4-Aminobenzoate. 4-Amino-4-deoxychorismate <=> 4-Aminobenzoate + Pyruvate (R05553, EC 4.1.3.38). Catalysed by para-aminobenzoate synthetase / 4-amino-4-deoxychorismate lyase: pabB.
* THF-polyglutamate <=> THF-polyglutamate. ATP + THF-polyglutamate(n) + L-Glutamate <=> ADP + Orthophosphate + THF-polyglutamate(n+1) (R04241, EC 6.3.2.17). Catalysed by dihydrofolate synthase / folylpolyglutamate synthase: NCF85_07580.

This pathway is Folate biosynthesis - Qipengyuania citrea.
KEGG pathway qci00790
Class: Metabolism > Metabolism of cofactors and vitamins

Modules complete in this genome
* Tetrahydrofolate biosynthesis, GTP => THF (M00126)
* Molybdenum cofactor biosynthesis, GTP => molybdenum cofactor (M00880)
